Acetoin degradation in Streptomyces glebosus

Class: Ketone degradation. Proteins placed by automatic annotation (unreviewed entries).

Other members. Genes: Sgleb_40260 (A0A640SX56)
